Pathway: Spliceosome - Erythranthe guttata (spotted monkey flower)
KEGG pathway egt03040
Organism: Erythranthe guttata (spotted monkey flower) (Eukaryotes > Plants > Eudicots > Lopseed family)
The steps and any description are KEGG's general ones. This genome's genes are matched to them by orthology.
Class: Genetic Information Processing > Transcription

[Genes]
105952890: DEAD-box ATP-dependent RNA helicase 42 [K12811; EC 5.6.2.7]
105972358: DEAD-box ATP-dependent RNA helicase 56-like [K12812; EC 5.6.2.7]
105963567: DEAD-box ATP-dependent RNA helicase 56 [K12812; EC 5.6.2.7]
ESP3 (105973479): putative pre-mRNA-splicing factor ATP-dependent RNA helicase DHX16 [K12813; EC 5.6.2.6]
105949831: putative pre-mRNA-splicing factor ATP-dependent RNA helicase DHX16 [K12813; EC 5.6.2.6]
EMB3011 (105952642): pre-mRNA-splicing factor ATP-dependent RNA helicase PRP16 [K12815; EC 5.6.2.6]
105964838: pre-mRNA-processing factor 17 [K12816]
105954112: pre-mRNA-splicing factor 18 [K12817]
105967945: probable pre-mRNA-splicing factor ATP-dependent RNA helicase [K12818; EC 5.6.2.6]
105968741: probable pre-mRNA-splicing factor ATP-dependent RNA helicase [K12818; EC 5.6.2.6]
105952250: probable pre-mRNA-splicing factor ATP-dependent RNA helicase [K12818; EC 5.6.2.6]
105952251: probable pre-mRNA-splicing factor ATP-dependent RNA helicase [K12818; EC 5.6.2.6]
105952655: LOW QUALITY PROTEIN: putative pre-mRNA-splicing factor ATP-dependent RNA helicase PRP1 [K12818; EC 5.6.2.6]
105965156: putative uncharacterized protein At4g01020, chloroplastic [K12818; EC 5.6.2.6]
105965703: pre-mRNA-splicing factor SLU7-like [K12819]
105968253: pre-mRNA-splicing factor SLU7-like [K12819]
105950118: pre-mRNA-splicing factor SLU7 [K12819]
105955239: probable pre-mRNA-splicing factor ATP-dependent RNA helicase [K12820; EC 5.6.2.6]
105967136: small nuclear ribonucleoprotein-associated proteins B and B'-like [K11086]
105968834: small nuclear ribonucleoprotein Sm D1-like [K11087]
105957843: small nuclear ribonucleoprotein Sm D1 [K11087]
105959846: small nuclear ribonucleoprotein Sm D1-like [K11087]
105953811: small nuclear ribonucleoprotein Sm D2-like [K11096]
105969701: small nuclear ribonucleoprotein Sm D2-like [K11096]
105969702: small nuclear ribonucleoprotein Sm D2-like [K11096]
105961269: small nuclear ribonucleoprotein Sm D2-like [K11096]
105955193: small nuclear ribonucleoprotein Sm D3-like [K11088]
105976558: small nuclear ribonucleoprotein Sm D3-like [K11088]
105954456: small nuclear ribonucleoprotein E-like isoform X1 [K11097]
105955196: small nuclear ribonucleoprotein E-like [K11097]
RUXF (105955581): probable small nuclear ribonucleoprotein F [K11098]
105956563: probable small nuclear ribonucleoprotein G [K11099]
105960103: probable small nuclear ribonucleoprotein G [K11099]
U1-70K (105954959): U1 small nuclear ribonucleoprotein 70 kDa [K11093]
U1A (105954552): U1 small nuclear ribonucleoprotein A [K11091]
105954301: U1 small nuclear ribonucleoprotein C-like [K11095]
105957240: U1 small nuclear ribonucleoprotein C-like [K11095]
105961424: U1 small nuclear ribonucleoprotein C-like [K11095]
105956050: pre-mRNA-processing protein 40A-like [K12821]
PRP40A (105959278): pre-mRNA-processing protein 40A [K12821]
105964843: RNA-binding protein 25 isoform X1 [K12822]
105969420: ATP-dependent RNA helicase-like protein DB10 [K12823; EC 5.6.2.7]
105961000: ATP-dependent RNA helicase-like protein DB10 [K12823; EC 5.6.2.7]
105975055: DEAD-box ATP-dependent RNA helicase 20 isoform X1 [K12823; EC 5.6.2.7]
105962375: DEAD-box ATP-dependent RNA helicase 20-like [K12823; EC 5.6.2.7]
105962786: DEAD-box ATP-dependent RNA helicase 40-like [K12823; EC 5.6.2.7]
RH20 (105975966): DEAD-box ATP-dependent RNA helicase 20 [K12823; EC 5.6.2.7]
PRP40C (105963101): pre-mRNA-processing protein 40C [K12824]
TAF15B (105959662): transcription initiation factor TFIID subunit 15b [K13098]
U2A' (105976040): U2 small nuclear ribonucleoprotein A' [K11092]
U2B'' (105959568): U2 small nuclear ribonucleoprotein B'' [K11094]
105969492: probable splicing factor 3A subunit 1 [K12825]
105952858: splicing factor 3A subunit 2 [K12826]
ATO (105971650): splicing factor 3A subunit 3 [K12827]
105955924: splicing factor 3B subunit 1-like [K12828]
105949342: splicing factor 3B subunit 1 [K12828]
105951480: splicing factor 3B subunit 2 [K12829]
105955263: DNA damage-binding protein 1 [K12830]
105959428: splicing factor 3B subunit 3-like [K12830]
EMB2444 (105966506): splicing factor 3B subunit 4-like [K12831]
105974479: RNA-binding protein 7 [K12831]
105974895: splicing factor 3B subunit 4-like [K12831]
105949866: uncharacterized protein At4g14342-like isoform X1 [K12832]
105963052: uncharacterized protein At4g14342 [K12832]
105958840: splicing factor 3B subunit 6-like protein [K12833]
105953105: PHD finger-like domain-containing protein 5B [K12834]
105966226: PHD finger-like domain-containing protein 5B [K12834]
105955096: DEAD-box ATP-dependent RNA helicase 24 [K12835; EC 5.6.2.7]
105956744: splicing factor U2af small subunit B-like [K12836]
105959079: splicing factor U2af small subunit B [K12836]
105959443: splicing factor U2af small subunit B-like [K12836]
105971799: splicing factor U2af large subunit A-like isoform X1 [K12837]
105949836: splicing factor U2af large subunit A-like [K12837]
105951486: splicing factor U2af large subunit A-like isoform X1 [K12837]
105977708: splicing factor U2af large subunit A-like isoform X1 [K12837]
105962565: survival of motor neuron-related-splicing factor 30 [K12839]
DRT111 (105951339): DNA-damage-repair/toleration protein DRT111, chloroplastic [K12840]
105967129: U2 snRNP-associated SURP motif-containing protein-like isoform X1 [K12842]
LSM2 (105953532): sm-like protein LSM2 [K12621]
105959636: sm-like protein LSM3A [K12622]
105950676: sm-like protein LSM3A [K12622]
EMB1644 (105953964): sm-like protein LSM4 [K12623]
105954735: sm-like protein LSM4 [K12623]
SAD1 (105951463): sm-like protein LSM5 [K12624]
105963358: sm-like protein LSM5 [K12624]
LSM6B (105977650): sm-like protein LSM36B [K12625]
105962188: sm-like protein LSM7 [K12626]
LSM8 (105971125): sm-like protein LSM8 [K12627]
105977669: U4/U6 small nuclear ribonucleoprotein Prp3 isoform X1 [K12843]
LIS (105949385): U4/U6 small nuclear ribonucleoprotein PRP4-like protein [K12662]
105957065: peptidyl-prolyl cis-trans isomerase CYP22 [K09567; EC 5.2.1.8]
EMB1220 (105970737): U4/U6 small nuclear ribonucleoprotein Prp31 [K12844]
105956025: NHP2-like protein 1 [K12845]
105970754: NHP2-like protein 1 [K12845]
105964255: NHP2-like protein 1 [K12845]
105958143: U4/U6.U5 small nuclear ribonucleoprotein 27 kDa protein [K12846]
105969006: U4/U6.U5 tri-snRNP-associated protein 2 [K12847]
DOT2 (105970922): SART-1 family protein DOT2 [K11984]
105954686: zinc finger matrin-type protein 2 isoform X1 [K12848]
105958246: pre-mRNA-splicing factor 38 [K12849]
105961157: pre-mRNA-splicing factor 38B-like [K12850]
ATSRL1 (105965110): pre-mRNA-splicing factor 38B [K12850]
105970910: 116 kDa U5 small nuclear ribonucleoprotein component-like [K12852]
105953673: LOW QUALITY PROTEIN: U5 small nuclear ribonucleoprotein 200 kDa helicase [K12854; EC 5.6.2.6]
105965616: U5 small nuclear ribonucleoprotein 200 kDa helicase-like [K12854; EC 5.6.2.6]
EMB2770 (105970591): protein STABILIZED1 [K12855]
105972294: pre-mRNA-processing-splicing factor 8 [K12856]
105957179: U5 small nuclear ribonucleoprotein 40 kDa protein-like [K12857]
105959494: U5 small nuclear ribonucleoprotein 40 kDa protein [K12857]
105955761: DEAD-box ATP-dependent RNA helicase 21 [K12858; EC 5.6.2.7]
105954183: thioredoxin-like protein YLS8 [K12859]
105977185: thioredoxin-like protein YLS8 [K12859]
105950039: pre-mRNA-processing factor 19 [K10599; EC 2.3.2.27]
105969766: cell division cycle 5-like protein [K12860]
CDC5 (105962704): cell division cycle 5-like protein [K12860]
MOS4 (105970197): pre-mRNA-splicing factor SPF27 homolog [K12861]
PRL1 (105963798): protein pleiotropic regulatory locus 1 isoform X1 [K12862]
EMB2769 (105968722): protein CWC15 homolog [K12863]
105961841: beta-catenin-like protein 1 [K12864]
105970032: heat shock cognate 70 kDa protein 2 [K03283]
105970039: stromal 70 kDa heat shock-related protein, chloroplastic [K03283]
105972225: probable mediator of RNA polymerase II transcription subunit 37c [K03283]
105972226: heat shock 70 kDa protein [K03283]
105972277: heat shock cognate 70 kDa protein-like [K03283]
105972450: heat shock cognate 70 kDa protein-like [K03283]
105961417: heat shock 70 kDa protein [K03283]
105974420: heat shock 70 kDa protein 6, chloroplastic-like [K03283]
105962550: stromal 70 kDa heat shock-related protein, chloroplastic [K03283]
105962740: probable mediator of RNA polymerase II transcription subunit 37c [K03283]
105975698: heat shock cognate 70 kDa protein [K03283]
105977575: probable mediator of RNA polymerase II transcription subunit 37c [K03283]
105977617: heat shock cognate 70 kDa protein 2-like [K03283]
105952709: heat shock cognate 70 kDa protein 2-like [K03283]
105977823: heat shock cognate 70 kDa protein-like [K03283]
105973086: uncharacterized protein LOC105973086 [K12865]
SKIP (105977720): SNW/SKI-interacting protein [K06063]
105967308: pre-mRNA-splicing factor SYF1-like [K12867]
105964752: pre-mRNA-splicing factor SYF1 [K12867]
105954644: pre-mRNA-splicing factor syf2 [K12868]
105967064: protein crooked neck-like [K12869]
105955123: crooked neck-like protein 1 [K12869]
105972070: pre-mRNA-splicing factor ISY1 homolog [K12870]
105960068: peptidyl-prolyl cis-trans isomerase CYP18-2 [K12733; EC 5.2.1.8]
105950446: coiled-coil domain-containing protein 12 [K12871]
105969635: zinc finger CCCH domain-containing protein 49-like [K12872]
105969645: zinc finger CCCH domain-containing protein 49-like [K12872]
105956758: protein BUD31 homolog 2 [K12873]
EMB2765 (105951796): intron-binding protein aquarius-like [K12874]
105973014: apoptotic chromatin condensation inducer in the nucleus [K12875]
105967258: eukaryotic initiation factor 4A-3-like [K13025; EC 5.6.2.7]
105957929: eukaryotic initiation factor 4A-3 [K13025; EC 5.6.2.7]
105958196: eukaryotic initiation factor 4A-3-like [K13025; EC 5.6.2.7]
105962838: eukaryotic initiation factor 4A-3-like [K13025; EC 5.6.2.7]
105964716: RNA-binding protein 8A-like [K12876]
105977735: RNA-binding protein 8A-like [K12876]
MAGO (105977947): protein mago nashi homolog [K12877]
THO1 (105969736): THO complex subunit 1 [K12878]
THO2 (105966061): THO complex subunit 2 isoform X1 [K12879]
TEX1 (105962104): THO complex subunit 3 [K12880]
105959182: THO complex subunit 4A [K12881]
105952943: THO complex subunit 4A-like [K12881]
105965121: THO complex subunit 4D [K12881]
ABH1 (105968603): LOW QUALITY PROTEIN: nuclear cap-binding protein subunit 1 [K12882]
CBP20 (105974428): nuclear cap-binding protein subunit 2 [K12883]
105968859: UBP1-associated protein 2C-like [K12741]
105970426: UBP1-associated protein 2C-like [K12741]
105958989: UBP1-associated protein 2A-like [K12741]
105971325: glycine-rich RNA-binding protein 7-like isoform X1 [K12741]
105971544: UBP1-associated protein 2B-like [K12741]
105959930: UBP1-associated protein 2B [K12741]
105972878: UBP1-associated protein 2A [K12741]
105973469: glycine-rich RNA-binding protein 3, mitochondrial-like [K12741]
105949146: heterogeneous nuclear ribonucleoproteins A2/B1 [K12741]
105961008: heterogeneous nuclear ribonucleoprotein A3 homolog 2 [K12741]
105975964: glycine-rich RNA-binding protein 3, mitochondrial-like [K12741]
105976574: UBP1-associated protein 2C-like [K12741]
105953850: serine/arginine-rich-splicing factor SR34-like isoform X1 [K12890]
105952519: serine/arginine-rich splicing factor SR34B-like isoform X1 [K12890]
SR34A (105977738): serine/arginine-rich splicing factor SR34A isoform X1 [K12890]
105959362: LOW QUALITY PROTEIN: serine/arginine-rich splicing factor SC35 [K12891]
RS41 (105971839): serine/arginine-rich splicing factor RS40 isoform X1 [K12893]
105963753: serine/arginine-rich splicing factor RS40-like isoform X1 [K12893]
105963934: serine/arginine-rich splicing factor RS31 isoform X1 [K12893]
RSZ22 (105967168): serine/arginine-rich splicing factor RSZ22 [K12896]
105956645: serine/arginine-rich splicing factor RS2Z33 [K12896]
105952907: serine/arginine-rich splicing factor RS2Z33-like isoform X1 [K12896]
105965806: serine/arginine-rich splicing factor SR45a isoform X1 [K12897]
105966281: serine/arginine-rich splicing factor SR45a-like [K12897]
105956900: serine/arginine-rich splicing factor SR45a-like [K12897]
105955189: serine/arginine-rich SC35-like splicing factor SCL30A isoform X1 [K12900]
105956017: serine/arginine-rich SC35-like splicing factor SCL30A [K12900]
105961435: serine/arginine-rich SC35-like splicing factor SCL28 [K12900]
105964264: serine/arginine-rich SC35-like splicing factor SCL30A [K12900]
105964265: extensin-2-like isoform X1 [K12900]
105977741: serine/arginine-rich SC35-like splicing factor SCL28 isoform X1 [K12900]
